A KEGG organism pathway
Organism: Burkholderia arboris (Prokaryotes > Bacteria > Betaproteobacteria > Burkholderia)
Derived from the reference map by orthology, which does not show that the pathway is active here.

Genes
NLX30_00070: 16S ribosomal RNA [K01977]
NLX30_01445: 16S ribosomal RNA [K01977]
NLX30_02560: 16S ribosomal RNA [K01977]
NLX30_13035: 16S ribosomal RNA [K01977]
NLX30_24655: 16S ribosomal RNA [K01977]
NLX30_34415: 16S ribosomal RNA [K01977]
NLX30_00065: 23S ribosomal RNA [K01980]
NLX30_01460: 23S ribosomal RNA [K01980]
NLX30_02575: 23S ribosomal RNA [K01980]
NLX30_13020: 23S ribosomal RNA [K01980]
NLX30_24670: 23S ribosomal RNA [K01980]
NLX30_34400: 23S ribosomal RNA [K01980]
rrf (NLX30_00060): 5S ribosomal RNA [K01985]
rrf (NLX30_01465): 5S ribosomal RNA [K01985]
rrf (NLX30_02580): 5S ribosomal RNA [K01985]
rrf (NLX30_13015): 5S ribosomal RNA [K01985]
rrf (NLX30_24675): 5S ribosomal RNA [K01985]
rrf (NLX30_34395): 5S ribosomal RNA [K01985]
rpsA (NLX30_05330): 30S ribosomal protein S1 [K02945]
rpsB (NLX30_11770): 30S ribosomal protein S2 [K02967]
rpsC (NLX30_01610): 30S ribosomal protein S3 [K02982]
rpsD (NLX30_01705): 30S ribosomal protein S4 [K02986]
rpsE (NLX30_01665): 30S ribosomal protein S5 [K02988]
rpsF (NLX30_11005): 30S ribosomal protein S6 [K02990]
rpsG (NLX30_01560): 30S ribosomal protein S7 [K02992]
rpsH (NLX30_01650): 30S ribosomal protein S8 [K02994]
rpsI (NLX30_03270): 30S ribosomal protein S9 [K02996]
rpsJ (NLX30_01575): 30S ribosomal protein S10 [K02946]
rpsK (NLX30_01700): 30S ribosomal protein S11 [K02948]
rpsL (NLX30_01555): 30S ribosomal protein S12 [K02950]
rpsM (NLX30_01695): 30S ribosomal protein S13 [K02952]
rpsN (NLX30_01645): 30S ribosomal protein S14 [K02954]
rpsO (NLX30_13225): 30S ribosomal protein S15 [K02956]
rpsP (NLX30_05445): 30S ribosomal protein S16 [K02959]
rpsQ (NLX30_01625): 30S ribosomal protein S17 [K02961]
rpsR (NLX30_10995): 30S ribosomal protein S18 [K02963]
rpsS (NLX30_01600): 30S ribosomal protein S19 [K02965]
rpsT (NLX30_14945): 30S ribosomal protein S20 [K02968]
rpsU (NLX30_00940): 30S ribosomal protein S21 [K02970]
rpsU (NLX30_12190): 30S ribosomal protein S21 [K02970]
rpsU (NLX30_33890): 30S ribosomal protein S21 [K02970]
rplA (NLX30_01525): 50S ribosomal protein L1 [K02863]
rplB (NLX30_01595): 50S ribosomal protein L2 [K02886]
rplC (NLX30_01580): 50S ribosomal protein L3 [K02906]
rplD (NLX30_01585): 50S ribosomal protein L4 [K02926]
rplE (NLX30_01640): 50S ribosomal protein L5 [K02931]
rplF (NLX30_01655): 50S ribosomal protein L6 [K02933]
rplI (NLX30_10990): 50S ribosomal protein L9 [K02939]
rplJ (NLX30_01530): 50S ribosomal protein L10 [K02864]
rplK (NLX30_01520): 50S ribosomal protein L11 [K02867]
rplL (NLX30_01535): 50S ribosomal protein L7/L12 [K02935]
rplM (NLX30_03265): 50S ribosomal protein L13 [K02871]
rplN (NLX30_01630): 50S ribosomal protein L14 [K02874]
rplO (NLX30_01675): 50S ribosomal protein L15 [K02876]
rplP (NLX30_01615): 50S ribosomal protein L16 [K02878]
rplQ (NLX30_01715): 50S ribosomal protein L17 [K02879]
rplR (NLX30_01660): 50S ribosomal protein L18 [K02881]
rplS (NLX30_05460): 50S ribosomal protein L19 [K02884]
rplT (NLX30_07925): 50S ribosomal protein L20 [K02887]
rplU (NLX30_02765): 50S ribosomal protein L21 [K02888]
rplV (NLX30_01605): 50S ribosomal protein L22 [K02890]
rplW (NLX30_01590): 50S ribosomal protein L23 [K02892]
rplX (NLX30_01635): 50S ribosomal protein L24 [K02895]
NLX30_16220: 50S ribosomal protein L25/general stress protein Ctc [K02897]
rpmA (NLX30_02770): 50S ribosomal protein L27 [K02899]
rpmB (NLX30_14685): 50S ribosomal protein L28 [K02902]
rpmC (NLX30_01620): 50S ribosomal protein L29 [K02904]
rpmD (NLX30_01670): 50S ribosomal protein L30 [K02907]
NLX30_10805: type B 50S ribosomal protein L31 [K02909]
rpmF (NLX30_05700): 50S ribosomal protein L32 [K02911]
rpmG (NLX30_14690): 50S ribosomal protein L33 [K02913]
rpmH (NLX30_18260): 50S ribosomal protein L34 [K02914]
rpmI (NLX30_07920): 50S ribosomal protein L35 [K02916]
rpmJ (NLX30_01690): 50S ribosomal protein L36 [K02919]

Name of this pathway: Ribosome - Burkholderia arboris
KEGG pathway bari03010
Class: Genetic Information Processing > Translation
